Menaquinone biosynthesis in Xanthomonas hyacinthi

Class: Quinol/quinone metabolism. Proteins placed by automatic annotation (unreviewed entries).

Sub-pathway: menaquinol from 1,4-dihydroxy-2-naphthoate
Step 2 of 2: demethylmenaquinone methyltransferase (EC 2.1.1.163); 2-methoxy-6-polyprenyl-1,4-benzoquinol methylase (EC 2.1.1.201). Genes: ubiE (XhyaCFBP1156_11085, A0A2S7EWI1)
  a 2-demethylmenaquinol + S-adenosyl-L-methionine = a menaquinol + S-adenosyl-L-homocysteine + H(+) [RHEA:42640]
  a 2-methoxy-6-(all-trans-polyprenyl)benzene-1,4-diol + S-adenosyl-L-methionine = a 5-methoxy-2-methyl-3-(all-trans-polyprenyl)benzene-1,4-diol + S-adenosyl-L-homocysteine + H(+) [RHEA:28286]
